3-deoxy-D-manno-octulosonate biosynthesis in Roseovarius azorensis

Class: Carbohydrate biosynthesis. Proteins placed by automatic annotation (unreviewed entries).

Sub-pathway: 3-deoxy-D-manno-octulosonate from D-ribulose 5-phosphate
Step 2 of 3: 3-deoxy-8-phosphooctulonate synthase (EC 2.5.1.55). Genes: kdsA (SAMN05443999_11311, A0A1H7VQ78)
  D-arabinose 5-phosphate + phosphoenolpyruvate + H2O = 3-deoxy-alpha-D-manno-2-octulosonate-8-phosphate + phosphate [RHEA:14053]
